gibberellin inactivation II (methylation)

Organism: Brassica oleracea var. capitata
Source: Boleracea_capitataCyc enzyme list, placed on PMN pathways by enzyme name (computationally predicted pathway/genome database)

Reactions in order:
1. S-adenosyl-L-methionine + gibberellin A20 => methyl gibberellin A20 + S-adenosyl-L-homocysteine (EC 2.1.1; RXN-11360)
   enzyme: GA20 carboxyl methyltransferase, encoded by Bol039628
2. S-adenosyl-L-methionine + gibberellin A34 => methyl gibberellin A34 + S-adenosyl-L-homocysteine (EC 2.1.1; RXN-11384)
   enzyme: GA4 carboxyl methyltransferase, encoded by Bol039628
3. S-adenosyl-L-methionine + gibberellin A9 => methyl gibberellin A9 + S-adenosyl-L-homocysteine (EC 2.1.1.275; RXN-11358)
   enzyme: GA9 carboxyl methyltransferase, encoded by Bol039628
4. S-adenosyl-L-methionine + gibberellin A4 => methyl gibberellin A4 + S-adenosyl-L-homocysteine (EC 2.1.1.276; RXN-11359)
   enzyme: GA4 carboxyl methyltransferase, encoded by Bol039628

Genes (1): Bol039628

Identifier: PWY-6477
Synonyms: gibberellin carboxymethylation; gibberellin methylation
Pathway class: Gibberellin Degradation; Gibberellin Inactivation; Metabolic Clusters
Linked pathways: gibberellin A9 -> gibberellin biosynthesis I (non C-3, non C-13 hydroxylation); gibberellin A34 -> gibberellin inactivation I (2β-hydroxylation); gibberellin A4 -> gibberellin biosynthesis I (non C-3, non C-13 hydroxylation); gibberellin A20 -> gibberellin biosynthesis III (early C-13 hydroxylation)
Evidence in the reference record: experimental
References: PMID 17220201

Summary (from the reference record of this pathway):
General Background At the time of this review, over 130 fully characterized gibberellins (starting with GA1 [PMID 5638147]) have been identified in more than a hundred vascular plant species, seven bacteria and seven fungi [PMID 11986764]. Of these gibberellins only a few have biological activity. Many of the GAs identified early in the history of the discovery of these hormones are the ones which possess the highest biological activity. These include GA1, GA3, GA4, GA5, GA6 and GA7. GA1 is the most active GA for stem elongation in Zea mays and Pisum sativum, while GA4 is the most active GA in Cucurbitaceae and in Arabidopsis thaliana. GA3 (gibberellic acid), on the other hand, has been identified in more than 40 plants and is the major GA in the fungus Gibberella fujikuroi. GA3 is used commercially to promote seed germination, stem elongation and fruit growth [PMID 12475622]. Gibberellins are diterpenes which, in higher plants, are synthesized in the plastids from glyceraldehyde-3-phosphate and pyruvate via the isopentenyl diphosphate (IPP). They all have either 19 or 20 carbon units grouped into either four or five ring systems (see C20 skeleton and C19 skeleton, respectively). Active gibberellins show many physiological effects, each depending on the type of gibberellin present as well as the species of plant. Some of the physiological processes stimulated by gibberellins are: i) stimulation of stem elongation by stimulating cell division and elongation, ii) stimulation of bolting/flowering in response to long days, iii) interruption of seed dormancy in plants requiring stratification or light to induce germination, iv) stimulation of enzyme production (α-amylases) in germinating cereal grains for mobilization of seed reserves, v) induction of maleness in dioecious flowers (sex expression), vi) parthenocarpic (seedless) fruit development, and vii) delay of senescence in leaves and citrus fruits. Given the important roles that GAs play in plant growth and development, several levels of regulation are used to carefully control the level and types of bioactive GAs present in various tissues. Direct chemical modifications to gibberellins including oxidation (see gibberellin inactivation I (2β-hydroxylation), ([PMID 12481092, 10200325], et al.)), epoxidation (see gibberellin inactivation III (epoxidation)) and methylation (this pathway) [PMID 17220201] may be used to reduce the levels of bioactive GAs. About This Pathway Gibberellin methylation is believed to inactivate bioactive GAs and to lead to their further catabolism [PMID 17220201]. The existence of this pathway is supported by the identification of two enzymes from Arabidopsis, GAMT1 and GAMT2, that can catalyze GA methylation in vitro [PMID 17220201]. Although no methylated forms of GA have been detected in Arabidopsis plants to date, over-expression of the enzymes reduced the levels of active GAs while a gamt1 gamt2 double mutant had elevated levels of bioactive GAs arguing that these enzymes do play a role in gibberellin metabolism in vivo. In addition, there is evidence for the existence of methylated GAs as these have been observed in at least one plant species, namely, the fern Lygodium circinatum [PMID 12226326]. Although gibberellins are produced by a number of fungi (for example, see gibberellin biosynthesis IV (Gibberella fujikuroi)) and bacteria, there is no evidence to date of GA methyl ester formation in these species, and it may be unlikely to occur in organisms where GA does not play a role as an endogenous signaling molecule that needs to be selectively inactivated [PMID 19560174]. Several lines of evidence suggest that GA methyl esters are not biologically active. Importantly, direct application of exogenous GA methyl esters are not nearly as effective at inducing GA-mediated biological responses as non-methylated GAs in several plant species including Arabidopsis thaliana [PMID 9701576]. In addition, the putative GA receptor in rice, GID1, does not bind to GA methyl esters significantly [PMID 16193045]. On the other hand, in some assays, methyl or dimethyl-GAs appear to cause biological responses [PMID 12226326]. It is possible that specific GA methyl esters will have different biological activities in different species. The role of GA methylation in various plant processes will also depend on the tissues and organs in which this process occurs. In Arabidopsis, expression of the two GA carboxymethyl transferases is largely limited to siliques during the later stages of development indicating that methylation of GAs might play a limited role in other GA-regulated processes that occur in other organs or in different developmental stages [PMID 17220201]. Additional studies on different plant species will reveal if expression during seed development is a generalized trend or if this expression pattern is limited to Arabidopsis thaliana. Several other plant hormones including jasmonic acid and salicylic acid may be reversibly methylated and later demethylated to be reactivated. There is no evidence to date that GA methyl esters can be cleaved by methylesterases, but, it is interesting to note that the GID1 receptor in rice is part of the superfamily that includes the methyl salicylate and methyl jasmonate methylesterases [PMID 17220201, 16193045].
